5-phospho-alpha-D-ribose 1-diphosphate biosynthesis in Oxalobacter formigenes OXCC13

Class: Metabolic intermediate biosynthesis. Proteins placed by automatic annotation (unreviewed entries).

Sub-pathway: 5-phospho-alpha-D-ribose 1-diphosphate from D-ribose 5-phosphate (route I)
Step 1 of 1: ribose-phosphate diphosphokinase (EC 2.7.6.1). Genes: prs (OFBG_01935, C3XCI1), prs (OFBG_01937, C3XCI3)
  D-ribose 5-phosphate + ATP = 5-phospho-alpha-D-ribose 1-diphosphate + AMP + H(+) [RHEA:15609]
